A KEGG organism pathway
Organism: Lysobacter firmicutimachus (Prokaryotes > Bacteria > other Gammaproteobacteria > Lysobacter)
Derived from the reference map by orthology, which does not show that the pathway is active here.
Only part of this genome's gene assignments is listed here.

## Reactions
[Dihydrolipoyllysine-residue succinyltransferase] S-glutaryldihydrolipoyllysine => Glutaryl-CoA. Glutaryl-CoA + Enzyme N6-(dihydrolipoyl)lysine <=> CoA + [Dihydrolipoyllysine-residue succinyltransferase] S-glutaryldihydrolipoyllysine (R02571, EC 2.3.1.61). Catalysed by 2-oxoglutarate dehydrogenase E2 component (dihydrolipoamide succinyltransferase): sucB (ABU614_18625).
Enzyme N6-(dihydrolipoyl)lysine => Enzyme N6-(lipoyl)lysine. Enzyme N6-(dihydrolipoyl)lysine + NAD+ <=> Enzyme N6-(lipoyl)lysine + NADH + H+ (R07618, EC 1.8.1.4). Catalysed by dihydrolipoyl dehydrogenase: lpdA (ABU614_03140), lpdA (ABU614_18630).

The pathway described above: Lysine degradation - Lysobacter firmicutimachus
KEGG pathway lfh00310
Class: Metabolism > Amino acid metabolism
